Myo-inositol biosynthesis in Aspergillus cristatus

Class: Polyol metabolism. Proteins placed by automatic annotation (unreviewed entries).

Sub-pathway: myo-inositol from D-glucose 6-phosphate
Step 1 of 2: inositol-3-phosphate synthase (EC 5.5.1.4). Genes: SI65_07314 (A0A1E3B9M4)
  D-glucose 6-phosphate = 1D-myo-inositol 3-phosphate [RHEA:10716]
Step 2 of 2: inositol-phosphate phosphatase (EC 3.1.3.25). Genes: SI65_07869 (A0A1E3B7J7), SI65_07519 (A0A1E3B820)
  a myo-inositol phosphate + H2O = myo-inositol + phosphate [RHEA:24056]
